Thyroid hormone biosynthesis in Regulus satrapa

Class: Hormone biosynthesis. Proteins placed by automatic annotation (unreviewed entries).

Member: NAD(P)H oxidase (H2O2-forming) (EC 1.6.3.1). Genes: Duox2 (REGSAT_R02692, A0A7K4X1Z9)
  NADH + O2 + H(+) = H2O2 + NAD(+) [RHEA:11264]
  NADPH + O2 + H(+) = H2O2 + NADP(+) [RHEA:11260]
Member: iodide peroxidase (EC 1.11.1.8). Genes: Tpo (REGSAT_R04220, A0A7K4XSB6)
  2 iodide + H2O2 + 2 H(+) = diiodine + 2 H2O [RHEA:23336]
  [thyroglobulin]-3-iodo-L-tyrosine + [thyroglobulin]-3,5-diiodo-L-tyrosine + H2O2 = [thyroglobulin]-3,3',5-triiodo-L-thyronine + [thyroglobulin]-dehydroalanine + 2 H2O [RHEA:48968]
  [thyroglobulin]-L-tyrosine + iodide + H2O2 + H(+) = [thyroglobulin]-3-iodo-L-tyrosine + 2 H2O [RHEA:48956]
  2 [thyroglobulin]-3,5-diiodo-L-tyrosine + H2O2 = [thyroglobulin]-L-thyroxine + [thyroglobulin]-dehydroalanine + 2 H2O [RHEA:48964]
  [thyroglobulin]-3-iodo-L-tyrosine + iodide + H2O2 + H(+) = [thyroglobulin]-3,5-diiodo-L-tyrosine + 2 H2O [RHEA:48960]
